Circadian rhythm - fly - Trichosurus vulpecula (common brushtail)
KEGG pathway tvp04711
Organism: Trichosurus vulpecula (common brushtail) (Eukaryotes > Animals > Mammals > other Metatheria)
Genes are placed on KEGG's reference pathway by orthology. The organism may not use every step.
Class: Organismal Systems > Environmental adaptation

Circadian rhythm is an internal biological clock, which enables to sustain an approximately 24-hour rhythm in the absence of environmental cues. In the fruit fly Drosophila melanogaster, seven genes that contribute to the central clock function are known: period (per), timeless (tim), Clock (Clk), cycle (cyc), vrille (vri), double-time (dbt), and shaggy (sgg). The core of the circadian clock consists of molecular feedback loops where per and tim gene products (PER and TIM proteins) eventually turn off their own transcription. The CLK/CYC heterodimer activates transcription of per and tim genes, while the PER and TIM repressor proteins accumulate in the cytoplasm. After nuclear entry of PER and TIM, transcription is inhibited by direct binding of the PER/TIM heterodimer to the CLK/CYC heterodimer. This shutoff lasts until the PER and TIM proteins are degraded allowing a new round of transcription to occur.

Interactions and regulation (reference wiring, genes placed by orthology):
- CSNK1E phosphorylates PER2.
- PER2 activates the complex of CSNK1E + PER2.
- The complex of CSNK1E + PER2 changes state to the complex of CSNK1E + PER2.
- The complex of CSNK1E + PER2 changes state to the complex of CSNK1E + PER2.
- The complex of CSNK1E + PER2 inhibits the complex of BMAL1 + CLOCK.
- The complex of BMAL1 + CLOCK induces expression of PER2 and HLF.
- HLF induces expression of CLOCK and BMAL1.
- The complex of LSM12 + ATXN2L/ATXN2 indirectly activates PER2.

Genes:
- CLOCK (118853262): circadian locomoter output cycles kaput protein [K02223; EC 2.3.1.48]
- BMAL1 (118853117): aryl hydrocarbon receptor nuclear translocator-like protein 1 [K02296]
- PER2 (118858496): period circadian protein 2 [K02633]
- GSK3B (118838833): glycogen synthase kinase 3 beta [K03083; EC 2.7.11.26]
- CSNK1E (118850619): casein kinase 1, epsilon [K08960; EC 2.7.11.1]
- HLF (118848384): hepatic leukemia factor [K09057]
- ATXN2L (118830868): ataxin-2 [K23625]
- ATXN2 (118846365): ataxin-2 [K23625]
- LSM12 (118848758): protein LSM12 [K23643]
